MapMan bin: RNA > regulation of transcription > SET-domain transcriptional regulator family;PS
Species: Chlamydomonas reinhardtii
Database: MapMan bin assignment (MapMan 3, JGI v5.5)
Parent bin: RNA > regulation of transcription
Child terms with annotated genes: RNA > regulation of transcription > SET-domain transcriptional regulator family;PS > calvin cycle (1)

RNA > regulation of transcription > SET-domain transcriptional regulator family;PS > calvin cycle (1):
CHLRE_12g524500v5
